Organism: Trifolium pratense
Source: RedcloverCyc enzyme list, placed on PMN pathways by enzyme name (computationally predicted pathway/genome database)

Reactions in order:
1. H2O + agmatine => ammonium + N-carbamoylputrescine (EC 3.5.3.12)
   enzyme: agmatine deaminase, encoded by TP57577_TGAC_V2_GENE2028
2. 2 H+ + N-carbamoylputrescine + H2O => putrescine + CO2 + ammonium (EC 3.5.1.53)
   enzyme: N-carbamoylputrescine amidohydrolase, encoded by TP57577_TGAC_V2_GENE4472
3. S-adenosyl-L-methionine + H+ => S-adenosyl 3-(methylsulfanyl)propylamine + CO2 (EC 4.1.1.50)
   enzyme: S-adenosylmethionine decarboxylase, encoded by TP57577_TGAC_V2_GENE3281, TP57577_TGAC_V2_GENE2654, TP57577_TGAC_V2_GENE2692, TP57577_TGAC_V2_GENE28127, TP57577_TGAC_V2_GENE39, TP57577_TGAC_V2_GENE24820
4. putrescine + S-adenosyl 3-(methylsulfanyl)propylamine => H+ + spermidine + S-methyl-5'-thioadenosine (EC 2.5.1.16)
   enzyme: spermidine synthase, encoded by TP57577_TGAC_V2_GENE29249, TP57577_TGAC_V2_GENE37515, TP57577_TGAC_V2_GENE9478, TP57577_TGAC_V2_GENE33298, TP57577_TGAC_V2_GENE34959, TP57577_TGAC_V2_GENE13584
5. spermidine + S-adenosyl 3-(methylsulfanyl)propylamine => H+ + spermine + S-methyl-5'-thioadenosine (EC 2.5.1.22)
   enzyme: spermine synthase, encoded by TP57577_TGAC_V2_GENE17289, TP57577_TGAC_V2_GENE33335
   follows step 3

Genes (16): TP57577_TGAC_V2_GENE2028, TP57577_TGAC_V2_GENE4472, TP57577_TGAC_V2_GENE3281, TP57577_TGAC_V2_GENE2654, TP57577_TGAC_V2_GENE2692, TP57577_TGAC_V2_GENE28127, TP57577_TGAC_V2_GENE39, TP57577_TGAC_V2_GENE24820, TP57577_TGAC_V2_GENE29249, TP57577_TGAC_V2_GENE37515, TP57577_TGAC_V2_GENE9478, TP57577_TGAC_V2_GENE33298, TP57577_TGAC_V2_GENE34959, TP57577_TGAC_V2_GENE13584, TP57577_TGAC_V2_GENE17289, TP57577_TGAC_V2_GENE33335

Pathway name: superpathway of polyamine biosynthesis

Identifier: PWYQT-94
Pathway class: Amide, Amidine, Amine, and Polyamine Biosynthesis
Sub-pathways: spermine biosynthesis; spermidine biosynthesis I
Linked pathways: L-arginine -> urea cycle -> L-arginine biosynthesis II (acetyl cycle)
Evidence in the reference record: computational

Summary (from the reference record of this pathway):
General Information: The polyamines (the most common of which are putrescine, spermidine and spermine) are a group of positively charged organic polycations that are involved in many biological processes, including binding to nucleic acids, stabilizing membranes, and stimulating several enzymes. In plants, polyamines have been involved in senescence and morphogenesis [PMID 11537482]. Their specific molecular functions in vivo are however not yet fully understood. putrescine and spermidine are found in all life forms, and spermine is found mostly in eukaryotes. putrescine is formed from L-arginine by arginine decarboxylase (ADC) (this pathway or, putatively, via putrescine biosynthesis I). [Note: putrescine can also be formed directly from L-ornithine by ornithine decarboxylase (ODC; EC 4.1.1.7). However, it has been shown in the literature that Arabidopsis thaliana most likely lacks enzymes catalyzing reaction EC 4.1.1.17 [PMID 11576438] (but is present in other plant species).] There are two flavors of the ADC pathway. In both cases L-arginine is first converted to agmatine by a biosynthetic arginine decarboxylase. However, in enterobacteria and mycobacteria agmatine is converted directly to putrescine by the enzyme agmatinase (this pathway), while in higher plants, Pseudomonas spp., Aeromonas spp., and lactic bacteria, agmatine is first hydrolyzed by agmatine deiminase into N-carbamoylputrescine and ammonia, and putrescine is formed by removal of the ureido group from N-carbamoylputrescine by the enzyme N-carbamoylputrescine amidohydrolase (this pathway). spermidine and spermine are formed by the addition of a propylamine moiety to putrescine and spermidine, catalyzed by aminopropyltransferases termed spermidine and spermine synthase, respectively. The propylamine group is transferred from S-adenosyl 3-(methylthio)propylamine, which is produced by the action of the pyruvoyl-containing enzyme adenosylmethionine decarboxylase. The other product of the aminopropyltransferase reaction is S-methyl-5'-thioadenosine (MTA), which is recycled back to L-methionine. Although, in Arabidopsis, several enzyme have been predicted to have agmanitase activity, allowing the direct conversion of agmatine into putrescine, their activity remains to be confirmed.
